Pathway: Selenocompound metabolism - Pseudomonas syringae pv. tomato DC3000
KEGG pathway pst00450
Organism: Pseudomonas syringae pv. tomato DC3000 (Prokaryotes > Bacteria > other Gammaproteobacteria > Pseudomonas)
Derived from the reference map by orthology, which does not show that the pathway is active here.
Class: Metabolism > Metabolism of other amino acids

Reactions:
* Hydrogen selenide => Selenophosphoric acid. ATP + Hydrogen selenide + H2O <=> AMP + Selenophosphoric acid + Orthophosphate (R03595, EC 2.7.9.3). Catalysed by selenide, water dikinase: selD (PSPTO_0793).
* Selenate => Adenylyl selenate. ATP + Selenate <=> Diphosphate + Adenylyl selenate (R04929, EC 2.7.7.4). Catalysed by bifunctional enzyme CysN/CysC: cysN_C (PSPTO_4432); sulfate adenylyltransferase subunit 2: cysD (PSPTO_4433).
* L-Selenocystathionine => Selenohomocysteine. L-Selenocystathionine + H2O <=> Selenohomocysteine + Ammonia + Pyruvate (R04941, EC 4.4.1.13). Catalysed by cysteine-S-conjugate beta-lyase: metC-2 (PSPTO_4265), metC-1 (PSPTO_0701), PSPTO_2632.
* Selenohomocysteine => L-Selenomethionine. Selenohomocysteine + 5-Methyltetrahydropteroyltri-L-glutamate <=> L-Selenomethionine + Tetrahydropteroyltri-L-glutamate (R09365, EC 2.1.1.13, 2.1.1.14). Catalysed by 5-methyltetrahydrofolate--homocysteine methyltransferase: metH (PSPTO_2732); 5-methyltetrahydropteroyltriglutamate--homocysteine methyltransferase: metE (PSPTO_4179).
* L-Selenomethionine => Selenomethionyl-tRNA(Met). ATP + L-Selenomethionine + tRNA(Met) <=> AMP + Diphosphate + Selenomethionyl-tRNA(Met) (R04773, EC 6.1.1.10). Catalysed by methionyl-tRNA synthetase: metG (PSPTO_4147), PSPTO_2964.
